MapMan bin: Solute transport > porins > outer membrane porin (OEP37)
Species: Oryza alta
Database: MapMan bin assignment (PLAZA 5.0)
Identifier: 24.4.5
Parent bin: Solute transport > porins

Genes assigned to this bin (4):
- GWHGAZTO014209
- GWHGAZTO019454
- GWHGAZTO065997
- GWHGAZTO071080
